# Peptidoglycan biosynthesis - Pectobacterium odoriferum
KEGG pathway pcv00550
Organism: Pectobacterium odoriferum (Prokaryotes > Bacteria > Enterobacteria > Pectobacterium)
Projected from a reference pathway through KEGG orthologs, so not all of it need apply to this organism.
Class: Metabolism > Glycan biosynthesis and metabolism

Reactions
UDP-N-acetyl-alpha-D-glucosamine => UDP-N-acetyl-3-(1-carboxyvinyl)-D-glucosamine. Phosphoenolpyruvate + UDP-N-acetyl-alpha-D-glucosamine <=> UDP-N-acetyl-3-(1-carboxyvinyl)-D-glucosamine + Orthophosphate (R00660, EC 2.5.1.7). Catalysed by UDP-N-acetylglucosamine 1-carboxyvinyltransferase: BCS7_01485.
UDP-N-acetyl-3-(1-carboxyvinyl)-D-glucosamine => UDP-N-acetylmuramate. UDP-N-acetylmuramate + NAD+ <=> UDP-N-acetyl-3-(1-carboxyvinyl)-D-glucosamine + NADH + H+ (R03191, EC 1.3.1.98). Catalysed by UDP-N-acetylmuramate dehydrogenase: murB (BCS7_00890).
UDP-N-acetylmuramate => UDP-N-acetylmuramoyl-L-alanine. ATP + UDP-N-acetylmuramate + L-Alanine <=> ADP + Orthophosphate + UDP-N-acetylmuramoyl-L-alanine (R03193, EC 6.3.2.8). Catalysed by UDP-N-acetylmuramate--alanine ligase: BCS7_17990.
UDP-N-acetylmuramoyl-L-alanine => UDP-N-acetylmuramoyl-L-alanyl-D-glutamate. ATP + UDP-N-acetylmuramoyl-L-alanine + D-Glutamate <=> ADP + Orthophosphate + UDP-N-acetylmuramoyl-L-alanyl-D-glutamate (R02783, EC 6.3.2.9). Catalysed by UDP-N-acetylmuramoylalanine--D-glutamate ligase: murD (BCS7_18005).
UDP-N-acetylmuramoyl-L-alanyl-gamma-D-glutamyl-L-lysine + D-Alanyl-D-alanine => UDPMurNAc(oyl-L-Ala-D-gamma-Glu-L-Lys-D-Ala-D-Ala). ATP + UDP-N-acetylmuramoyl-L-alanyl-gamma-D-glutamyl-L-lysine + D-Alanyl-D-alanine <=> ADP + Orthophosphate + UDPMurNAc(oyl-L-Ala-D-gamma-Glu-L-Lys-D-Ala-D-Ala) (R04573, EC 6.3.2.10). Catalysed by UDP-N-acetylmuramoyl-tripeptide--D-alanyl-D-alanine ligase: murF (BCS7_18015).
UDPMurNAc(oyl-L-Ala-D-gamma-Glu-L-Lys-D-Ala-D-Ala) + di-trans,poly-cis-Undecaprenyl phosphate => MurAc(oyl-L-Ala-D-gamma-Glu-L-Lys-D-Ala-D-Ala)-diphospho-undecaprenol. UDPMurNAc(oyl-L-Ala-D-gamma-Glu-L-Lys-D-Ala-D-Ala) + di-trans,poly-cis-Undecaprenyl phosphate <=> UMP + MurAc(oyl-L-Ala-D-gamma-Glu-L-Lys-D-Ala-D-Ala)-diphospho-undecaprenol (R05629, EC 2.7.8.13). Catalysed by phospho-N-acetylmuramoyl-pentapeptide-transferase: mraY (BCS7_18010).
MurAc(oyl-L-Ala-D-gamma-Glu-L-Lys-D-Ala-D-Ala)-diphospho-undecaprenol => Undecaprenyl-diphospho-N-acetylmuramoyl-(N-acetylglucosamine)-L-alanyl-gamma-D-glutamyl-L-lysyl-D-alanyl-D-alanine. MurAc(oyl-L-Ala-D-gamma-Glu-L-Lys-D-Ala-D-Ala)-diphospho-undecaprenol + UDP-N-acetyl-alpha-D-glucosamine <=> Undecaprenyl-diphospho-N-acetylmuramoyl-(N-acetylglucosamine)-L-alanyl-gamma-D-glutamyl-L-lysyl-D-alanyl-D-alanine + UDP (R05662, EC 2.4.1.227). Catalysed by UDP-N-acetylglucosamine--N-acetylmuramyl-(pentapeptide) pyrophosphoryl-undecaprenol N-acetylglucosamine transferase: murG (BCS7_17995).
UDP-N-acetylmuramoyl-L-alanyl-D-glutamate => UDP-N-acetylmuramoyl-L-alanyl-gamma-D-glutamyl-meso-2,6-diaminopimelate. ATP + UDP-N-acetylmuramoyl-L-alanyl-D-glutamate + meso-2,6-Diaminoheptanedioate <=> ADP + Orthophosphate + UDP-N-acetylmuramoyl-L-alanyl-gamma-D-glutamyl-meso-2,6-diaminopimelate (R02788, EC 6.3.2.13). Catalysed by UDP-N-acetylmuramoyl-L-alanyl-D-glutamate--2,6-diaminopimelate ligase: murE (BCS7_18020).
UDP-N-acetylmuramoyl-L-alanyl-gamma-D-glutamyl-meso-2,6-diaminopimelate + D-Alanyl-D-alanine => UDP-N-acetylmuramoyl-L-alanyl-D-glutamyl-6-carboxy-L-lysyl-D-alanyl-D-alanine. ATP + UDP-N-acetylmuramoyl-L-alanyl-gamma-D-glutamyl-meso-2,6-diaminopimelate + D-Alanyl-D-alanine <=> ADP + Orthophosphate + UDP-N-acetylmuramoyl-L-alanyl-D-glutamyl-6-carboxy-L-lysyl-D-alanyl-D-alanine (R04617, EC 6.3.2.10). Catalysed by UDP-N-acetylmuramoyl-tripeptide--D-alanyl-D-alanine ligase: murF.
UDP-N-acetylmuramoyl-L-alanyl-D-glutamyl-6-carboxy-L-lysyl-D-alanyl-D-alanine + di-trans,poly-cis-Undecaprenyl phosphate => Undecaprenyl-diphospho-N-acetylmuramoyl-L-alanyl-D-glutamyl-meso-2,6-diaminopimeloyl-D-alanyl-D-alanine. UDP-N-acetylmuramoyl-L-alanyl-D-glutamyl-6-carboxy-L-lysyl-D-alanyl-D-alanine + di-trans,poly-cis-Undecaprenyl phosphate <=> UMP + Undecaprenyl-diphospho-N-acetylmuramoyl-L-alanyl-D-glutamyl-meso-2,6-diaminopimeloyl-D-alanyl-D-alanine (R05630, EC 2.7.8.13). Catalysed by phospho-N-acetylmuramoyl-pentapeptide-transferase: mraY.
Undecaprenyl-diphospho-N-acetylmuramoyl-L-alanyl-D-glutamyl-meso-2,6-diaminopimeloyl-D-alanyl-D-alanine => Undecaprenyl-diphospho-N-acetylmuramoyl-(N-acetylglucosamine)-L-alanyl-D-glutamyl-meso-2,6-diaminopimeloyl-D-alanyl-D-alanine. Undecaprenyl-diphospho-N-acetylmuramoyl-L-alanyl-D-glutamyl-meso-2,6-diaminopimeloyl-D-alanyl-D-alanine + UDP-N-acetyl-alpha-D-glucosamine <=> Undecaprenyl-diphospho-N-acetylmuramoyl-(N-acetylglucosamine)-L-alanyl-D-glutamyl-meso-2,6-diaminopimeloyl-D-alanyl-D-alanine + UDP (R05032, EC 2.4.1.227). Catalysed by UDP-N-acetylglucosamine--N-acetylmuramyl-(pentapeptide) pyrophosphoryl-undecaprenol N-acetylglucosamine transferase: murG.
UDP-N-acetyl-3-(1-carboxyvinyl)-D-glucosamine => UDP-N-acetylmuramate. UDP-N-acetylmuramate + NADP+ <=> UDP-N-acetyl-3-(1-carboxyvinyl)-D-glucosamine + NADPH + H+ (R03192, EC 1.3.1.98). Catalysed by UDP-N-acetylmuramate dehydrogenase: murB.
D-Alanine <=> D-Alanyl-D-alanine. ATP + 2 D-Alanine <=> ADP + Orthophosphate + D-Alanyl-D-alanine (R01150, EC 6.3.2.4). Catalysed by D-alanine-D-alanine ligase: ddl (BCS7_17985).
trans,trans-Farnesyl diphosphate => di-trans,poly-cis-Undecaprenyl diphosphate. trans,trans-Farnesyl diphosphate + 8 Isopentenyl diphosphate <=> di-trans,poly-cis-Undecaprenyl diphosphate + 8 Diphosphate (R06447, EC 2.5.1.31). Catalysed by undecaprenyl diphosphate synthase: BCS7_05025.
di-trans,poly-cis-Undecaprenyl diphosphate => di-trans,poly-cis-Undecaprenyl phosphate. di-trans,poly-cis-Undecaprenyl diphosphate + H2O <=> di-trans,poly-cis-Undecaprenyl phosphate + Orthophosphate (R05627, EC 3.6.1.27). Catalysed by undecaprenyl-diphosphatase: BCS7_17190.

Other genes on the map
mtgA (BCS7_01560): peptidoglycan transglycosylase [K03814; EC 2.4.99.28]
mrcA (BCS7_19415): penicillin-binding protein 1A [K05366; EC 2.4.99.28, 3.4.16.4]
mrcB (BCS7_15770): bifunctional glycosyl transferase/transpeptidase [K05365; EC 2.4.99.28, 3.4.16.4]
BCS7_18000: cell division protein FtsW [K03588; EC 2.4.99.28]
BCS7_06055: cell wall shape-determining protein [K05837; EC 2.4.99.28]
BCS7_06060: penicillin-binding protein 2 [K05515; EC 3.4.16.4]
BCS7_18025: cell division protein FtsI [K03587; EC 3.4.16.4]
BCS7_06045: D-alanyl-D-alanine carboxypeptidase [K07258; EC 3.4.16.4]
BCS7_08400: D-alanyl-D-alanine carboxypeptidase [K07258; EC 3.4.16.4]
BCS7_02875: D-alanyl-D-alanine carboxypeptidase [K07259; EC 3.4.16.4, 3.4.21.-]
